EMBL GEMs Methylibium petroleiphilum PM1: Nucleotides and nucleic acids
Organism: Methylibium petroleiphilum PM1
3 reactions and 2 genes.
The model file names no subsystems; reactions are grouped by the subsystem or pathway that their identifiers have in BiGG, VMH, KEGG or MetaCyc, so a group may be only a fragment of its pathway.

1. Deoxycytidine kinase, EC 2.7.1.145, 2.7.1.213, 2.7.1.74
   ATP + Deoxycytidine → ADP + DCMP + H+  (cytosol)
   Genes: WP_083767989.1

2. Deoxyinosine kinase
   ATP + Deoxyinosine → ADP + DIMP  (cytosol)
   Genes: WP_083767989.1

3. Uricase, EC 1.7.3.3
   2 H2O + O2 + Urate → Allantoin + CO2 + Hydrogen peroxide  (cytosol)
   Genes: WP_011828379.1

Genes: WP_083767989.1, WP_011828379.1